Amino acid metabolism > biosynthesis > serine family > cysteine > O-acetylserine sulfydrylase (OASS)
Spirodela polyrhiza, MapMan bin assignment (PLAZA 5.0)

Identifier: 4.1.4.2.2
Parent bin: Amino acid metabolism > biosynthesis > serine family > cysteine

Genes assigned to this bin (2):
- Spipo7G0038800
- Spipo3G0084300
